Base excision repair - Blochmannia endosymbiont of Colobopsis nipponica
KEGG pathway bec03410
Organism: Blochmannia endosymbiont of Colobopsis nipponica (Prokaryotes > Bacteria > Enterobacteria > Blochmanniella)
Genes are placed on KEGG's reference pathway by orthology. The organism may not use every step.
Class: Genetic Information Processing > Replication and repair

Base excision repair (BER) is the predominant DNA damage repair pathway for the processing of small base lesions, derived from oxidation and alkylation damages. BER is normally defined as DNA repair initiated by lesion-specific DNA glycosylases and completed by either of the two sub-pathways: short-patch BER where only one nucleotide is replaced and long-patch BER where 2-13 nucleotides are replaced. Each sub-pathway of BER relies on the formation of protein complexes that assemble at the site of the DNA lesion and facilitate repair in a coordinated fashion. This process of complex formation appears to provide an increase in specificity and efficiency to the BER pathway, thereby facilitating the maintenance of genome integrity by preventing the accumulation of highly toxic repair intermediates.

Genes:
- nth (GN160_00380): endonuclease III [K10773; EC 3.2.2.-, 4.2.99.18]
- ung (GN160_02785): uracil-DNA glycosylase [K03648; EC 3.2.2.27]
- mutM (GN160_02335): bifunctional DNA-formamidopyrimidine glycosylase/DNA-(apurinic or apyrimidinic site) lyase [K10563; EC 3.2.2.23, 4.2.99.18]
- xthA (GN160_00065): exodeoxyribonuclease III [K01142; EC 3.1.11.2]
- polA (GN160_02290): DNA polymerase I [K02335; EC 2.7.7.7]
- ligA (GN160_02980): NAD-dependent DNA ligase LigA [K01972; EC 6.5.1.2]
